Alanine, aspartate and glutamate metabolism in Zhenhengia yiwuensis
Subsystem of 2763666.3 (emmamglass/ProbioticsAndWomensHealth), a genome-scale metabolic model of Zhenhengia yiwuensis. It holds 16 reactions and 26 genes.
The model file names no subsystems; reactions are grouped by the subsystem or pathway that their identifiers have in BiGG, VMH, KEGG or MetaCyc, so a group may be only a fragment of its pathway.
Gene identifiers with a prefix, such as cew:EKH84_12310, appear to be sequence matches in KEGG and can belong to other species.

- 2 H2O + NADP + 1-Pyrroline-5-carboxylate <=> NADPH + L-Glutamate + H+ in the cytosol. (S)-1-pyrroline-5-carboxylate:NAD+ oxidoreductase (EC 1.5.1.12), no gene assigned.
- L-Glutamine + D-fructose-6-phosphate <=> L-Glutamate + D-Glucosamine phosphate in the cytosol. Glucosamine--Fructose-6-Phosphate Aminotransferase (Isomerizing) (EC 2.6.1.16), encoded by cew:EKH84_12310 or mjh:JH146_0599.
- 2-Oxoglutarate + L-Alanine <=> Pyruvate + L-Glutamate in the cytosol. ALT (EC 2.6.1.2), encoded by bad:BAD_0831 or bde:BDP_1143.
- H2O + NADP + L-Glutamate <=> NADPH + NH3 + 2-Oxoglutarate + H+ in the cytosol. Glutamate Dehydrogenase 2 (EC 1.4.1.3, 1.4.1.4), encoded by cle:Clole_2181 or mbj:KQ51_01037 or dori:FH5T_11755 or cbv:U729_1193 or ehl:EHLA_1873.
- NADP + 2 L-Glutamate <=> NADPH + 2-Oxoglutarate + L-Glutamine + H+ in the cytosol. GOGAT (EC 1.4.1.13), encoded by dori:FH5T_11755 or cbv:U729_1193 or ehl:EHLA_1873.
- 2-Oxoglutarate + L-Aspartate <=> L-Glutamate + Oxaloacetate in the cytosol. 2-oxoglutarate-glutamate aminotransferase (EC 2.6.1.1), encoded by cbk:CLL_A3292 or ccl:Clocl_1804.
- ATP + NH3 + L-Glutamate => ADP + Phosphate + L-Glutamine + H+ in the cytosol. Glutamate-Ammonia Ligase (EC 6.3.1.2), encoded by cle:Clole_2194.
- H2O + L-Glutamine => NH3 + L-Glutamate in the cytosol. GLUN (EC 3.5.1.2, 3.5.1.38, 6.3.5.4), encoded by ccoh:SAMEA4530647_0460 or cle:Clole_1814 or haxi:HAALTHF_04080n or pln:Plano_2330 or cle:Clole_1815.
- H2O + ATP + L-Aspartate + L-Glutamine => L-Asparagine + PPi + AMP + L-Glutamate + 2 H+ in the cytosol. AS (EC 6.3.5.4), encoded by cle:Clole_1047 or ccro:CMC5_017220.
- H2O + L-Asparagine => NH3 + L-Aspartate in the cytosol. ASNN (EC 3.5.1.1, 3.5.1.38), encoded by cle:Clole_2480.
- L-Aspartate + H+ => CO2 + L-Alanine in the cytosol. L-Aspartate 4-Carboxy-Lyase (L-Alanine-Forming) (EC 4.1.1.12), encoded by csb:CLSA_c16110.
- H2O + O2 + L-Aspartate => NH3 + H2O2 + Oxaloacetate in the cytosol. L-ASPARTATE-OXIDASE-RXN (EC 1.4.3.16, 1.4.3.2), encoded by arf:AR1Y2_3000.
- Citrulline + ATP + L-Aspartate => PPi + AMP + 2 H+ + L-Argininosuccinate in the cytosol. ARGSS (EC 6.3.4.5), encoded by cle:Clole_2472.
- L-Argininosuccinate <=> L-Arginine + Fumarate in the cytosol. 2-(Nomega-L-arginino)succinate arginine-lyase (fumarate-forming) (EC 4.3.2.1), encoded by cew:EKH84_14975.
- L-Aspartate <=> NH3 + Fumarate in the cytosol. L-Aspartate ammonia-lyase (EC 3.5.1.38, 4.3.1.1), encoded by nev:NTE_00759.
- ATP + NH3 + L-Aspartate => PPi + AMP + 2 H+ + L-Asparagine in the cytosol. L-Aspartate:ammonia ligase (AMP-forming) (EC 6.3.1.1, 6.3.5.4), encoded by cew:EKH84_10955.

Genes: ccoh:SAMEA4530647_0460, cle:Clole_1814, haxi:HAALTHF_04080n, pln:Plano_2330, cle:Clole_1815, cew:EKH84_14975, csb:CLSA_c16110, cew:EKH84_12310, mjh:JH146_0599, bad:BAD_0831, bde:BDP_1143, arf:AR1Y2_3000, cle:Clole_2472, cle:Clole_2181, mbj:KQ51_01037, dori:FH5T_11755, cbv:U729_1193, ehl:EHLA_1873, cbk:CLL_A3292, ccl:Clocl_1804, cle:Clole_1047, ccro:CMC5_017220, cew:EKH84_10955, nev:NTE_00759, cle:Clole_2480, cle:Clole_2194